# RNA processing > pre-mRNA splicing > U12-type-intron-specific minor spliceosome

Organism: Brassica rapa
Source: MapMan bin assignment (PLAZA 5.0)

RNA processing > pre-mRNA splicing > U12-type-intron-specific minor spliceosome > U11 small nuclear ribonucleoprotein particle (snRNP) (4):
BraA05t19159Z BraA03t11631Z BraA05t23062Z BraA03t12527Z

RNA processing > pre-mRNA splicing > U12-type-intron-specific minor spliceosome > U11/U12 small nuclear ribonucleoprotein particle (snRNP) (4):
BraA03t12726Z BraA05t22667Z BraA06t23807Z BraA09t36210Z

RNA processing > pre-mRNA splicing > U12-type-intron-specific minor spliceosome > splicing factor (RGH3) (1):
BraA08t35316Z

RNA processing > pre-mRNA splicing > U12-type-intron-specific minor spliceosome > splicing factor (RBM48) (1):
- BraA07t29554Z

Identifier: 16.2.4
Parent bin: RNA processing > pre-mRNA splicing
Child terms with annotated genes: RNA processing > pre-mRNA splicing > U12-type-intron-specific minor spliceosome > U11 small nuclear ribonucleoprotein particle (snRNP) (4); RNA processing > pre-mRNA splicing > U12-type-intron-specific minor spliceosome > U11/U12 small nuclear ribonucleoprotein particle (snRNP) (4); RNA processing > pre-mRNA splicing > U12-type-intron-specific minor spliceosome > splicing factor (RGH3) (1); RNA processing > pre-mRNA splicing > U12-type-intron-specific minor spliceosome > splicing factor (RBM48) (1)
